# Glycosphingolipid biosynthesis - globo and isoglobo series - Dictyostelium discoideum (cellular slime mold)
KEGG pathway ddi00603
Organism: Dictyostelium discoideum (cellular slime mold) (Eukaryotes > Protists > Amoebozoa > Dictyostelia)
The steps and any description are KEGG's general ones. This genome's genes are matched to them by orthology.
Class: Metabolism > Glycan biosynthesis and metabolism

Reactions:
- Globotriaosylceramide => Lactosylceramide. H2O + Globotriaosylceramide <=> D-Galactose + Lactosylceramide (R05961, EC 3.2.1.22). Catalysed by alpha-galactosidase: melA (DDB_G0271490).
- Globoside => Globotriaosylceramide. H2O + Globoside <=> N-Acetyl-D-galactosamine + Globotriaosylceramide (R05963, EC 3.2.1.52). Catalysed by hexosaminidase: nagB (DDB_G0282539), nagA (DDB_G0287033), nagD (DDB_G0287659).
- Forssman antigen => Globoside. H2O + Forssman antigen <=> N-Acetyl-D-galactosamine + Globoside (R05966, EC 3.2.1.49). Catalysed by alpha-N-acetylgalactosaminidase: DDB_G0291524.
